Amino acid metabolism > degradation > branched-chain amino acid > branched-chain alpha-keto acid dehydrogenase complex > E1 2-oxoisovalerate dehydrogenase subcomplex > subunit beta
Trochodendron aralioides, MapMan bin assignment (PLAZA 5.0)

Identifier: 4.2.7.2.1.2
Parent bin: Amino acid metabolism > degradation > branched-chain amino acid > branched-chain alpha-keto acid dehydrogenase complex > E1 2-oxoisovalerate dehydrogenase subcomplex

Genes assigned to this bin (1):
- TAR369G0521
